Vitamin B6 metabolism - Methylobacterium sp. 4-46
KEGG pathway met00750
Organism: Methylobacterium sp. 4-46 (Prokaryotes > Bacteria > Alphaproteobacteria > Methylobacterium)
Genes are placed on KEGG's reference pathway by orthology. The organism may not use every step.
Class: Metabolism > Metabolism of cofactors and vitamins

Pyridoxal phosphate biosynthesis, erythrose-4P => pyridoxal-P (module M00124, partly present)
Step 1: D-Erythrose 4-phosphate <=> 4-Phospho-D-erythronate. Reaction R01825. No gene is listed for this step.
Step 2: 4-Phospho-D-erythronate <=> 2-Oxo-3-hydroxy-4-phosphobutanoate. Reaction R04210. No gene is listed for this step.
Step 3: 2-Oxo-3-hydroxy-4-phosphobutanoate <=> O-Phospho-4-hydroxy-L-threonine. O-Phospho-4-hydroxy-L-threonine + 2-Oxoglutarate <=> 2-Oxo-3-hydroxy-4-phosphobutanoate + L-Glutamate (R05085, EC 2.6.1.52). Catalysed by phosphoserine aminotransferase: M446_6395.
Step 4: O-Phospho-4-hydroxy-L-threonine => 2-Amino-3-oxo-4-phosphonooxybutyrate. O-Phospho-4-hydroxy-L-threonine + NAD+ <=> 2-Amino-3-oxo-4-phosphonooxybutyrate + NADH + H+ (R05681, EC 1.1.1.262). Catalysed by 4-hydroxythreonine-4-phosphate dehydrogenase: M446_5101.
Step 5: 2-Amino-3-oxo-4-phosphonooxybutyrate => 3-Amino-2-oxopropyl phosphate. 2-Amino-3-oxo-4-phosphonooxybutyrate <=> 3-Amino-2-oxopropyl phosphate + CO2 (R07406, EC 1.1.1.262). Catalysed by 4-hydroxythreonine-4-phosphate dehydrogenase: M446_5101.
Step 6: 3-Amino-2-oxopropyl phosphate => Pyridoxine phosphate. 3-Amino-2-oxopropyl phosphate + 1-Deoxy-D-xylulose 5-phosphate <=> Pyridoxine phosphate + Orthophosphate + 2 H2O (R05838, EC 2.6.99.2). Catalysed by pyridoxine 5-phosphate synthase: M446_6617.
Step 7: Pyridoxine phosphate => Pyridoxal phosphate. Pyridoxine phosphate + Oxygen <=> Hydrogen peroxide + Pyridoxal phosphate (R00278, EC 1.4.3.5). Catalysed by pyridoxamine 5'-phosphate oxidase: M446_2100, M446_5868.

Further reactions
O-Phospho-4-hydroxy-L-threonine => 4-Hydroxy-L-threonine. O-Phospho-4-hydroxy-L-threonine + H2O <=> 4-Hydroxy-L-threonine + Orthophosphate (R05086, EC 4.2.3.1). Catalysed by threonine synthase: M446_2341.
Pyridoxal => Pyridoxal phosphate. ATP + Pyridoxal <=> ADP + Pyridoxal phosphate (R00174, EC 2.7.1.35). Catalysed by pyridoxine kinase: M446_1429.
Pyridoxine <=> Pyridoxal. Pyridoxine + Oxygen <=> Pyridoxal + Hydrogen peroxide (R01711, EC 1.4.3.5). Catalysed by pyridoxamine 5'-phosphate oxidase: M446_2100, M446_5868.
Pyridoxine => Pyridoxine phosphate. ATP + Pyridoxine <=> ADP + Pyridoxine phosphate (R01909, EC 2.7.1.35). Catalysed by pyridoxine kinase: M446_1429.
Pyridoxamine phosphate => Pyridoxal phosphate. Pyridoxamine phosphate + H2O + Oxygen <=> Pyridoxal phosphate + Ammonia + Hydrogen peroxide (R00277, EC 1.4.3.5). Catalysed by pyridoxamine 5'-phosphate oxidase: M446_2100, M446_5868.
Pyridoxamine <=> Pyridoxal. Pyridoxamine + H2O + Oxygen <=> Pyridoxal + Ammonia + Hydrogen peroxide (R01710, EC 1.4.3.5). Catalysed by pyridoxamine 5'-phosphate oxidase: M446_2100, M446_5868.
Pyridoxamine => Pyridoxamine phosphate. ATP + Pyridoxamine <=> ADP + Pyridoxamine phosphate (R02493, EC 2.7.1.35). Catalysed by pyridoxine kinase: M446_1429.
